FMN biosynthesis in Leucobacter komagatae

Class: Cofactor biosynthesis. Proteins placed by automatic annotation (unreviewed entries).

Sub-pathway: FMN from riboflavin (ATP route)
Step 1 of 1: riboflavin kinase (EC 2.7.1.26); FAD synthase (EC 2.7.7.2). Genes: SD72_07240 (A0A0D0ITF3), FB468_2662 (A0A542Y950)
  riboflavin + ATP = FMN + ADP + H(+) [RHEA:14357]
  FMN + ATP + H(+) = FAD + diphosphate [RHEA:17237]
